MapMan bin: Secondary metabolism > phenolics > flavonoid biosynthesis > dihydroflavonols > flavanone 3-hydroxylase
Species: Lotus japonicus
Database: MapMan bin assignment (MapMan store resource 543)
Identifier: 9.2.2.5.3
Parent bin: Secondary metabolism > phenolics > flavonoid biosynthesis > dihydroflavonols

Genes assigned to this bin (2):
- lotjagi3g1v0300200
- lotjagi4g1v0127900
